Phosphatidylglycerol biosynthesis in Mesobacillus selenatarsenatis SF-1

Class: Phospholipid metabolism. Proteins placed by automatic annotation (unreviewed entries).

Sub-pathway: phosphatidylglycerol from CDP-diacylglycerol
Step 1 of 2: CDP-diacylglycerol--glycerol-3-phosphate 1-phosphatidyltransferase (EC 2.7.8.5). Genes: SAMD00020551_3135 (A0A0A8X6V0)
  a CDP-1,2-diacyl-sn-glycerol + sn-glycerol 3-phosphate = a 1,2-diacyl-sn-glycero-3-phospho-(1'-sn-glycero-3'-phosphate) + CMP + H(+) [RHEA:12593]
